Arthrobacter gengyunqii isolate zg-Y809
=======================================

Carbohydrate-active enzymes of this genome, by CAZy family (locus or protein name [GenBank protein]).
Taxonomy ID: 2886940
Lineage: cellular organisms; Bacteria; Bacillati; Actinomycetota; Actinomycetes; Micrococcales; Micrococcaceae; Arthrobacter
Glycoside Hydrolases (GH) in 35 proteins; GlycosylTransferases (GT) in 41 proteins; Carbohydrate Esterases (CE) in 4 proteins; Carbohydrate-Binding Modules (CBM) in 8 proteins

GH1
  MUG94_09240 [UOY94782.1]
GH2
  MUG94_05335 [UOY97188.1]
GH3
  MUG94_09345 [UOY94799.1]
  MUG94_03090 [UOY96778.1]
  MUG94_03565 [UOY96866.1]
GH13
  MUG94_01295 [UOY96460.1]
  MUG94_13575 (TreY) [UOY95558.1]
  MUG94_12420 [UOY95345.1]
  MUG94_02180 [UOY96613.1]
  MUG94_02120 [UOY97749.1]
  MUG94_08520 [UOY94647.1]
  MUG94_02125 (TreS) [UOY96609.1]
  MUG94_02385 [UOY96653.1]
  MUG94_04060 [UOY96964.1]
GH15
  MUG94_02845 (fragment) [UOY97940.1]
  MUG94_00665 [UOY96351.1]
GH16
  MUG94_04895 [UOY97105.1]
GH18
  MUG94_17125 [UOY96222.1]
GH25
  MUG94_12510 [UOY95362.1]
GH38
  MUG94_02305 [UOY96637.1]
GH65
  MUG94_08055 [UOY97663.1]
GH76
  MUG94_01545 [UOY96507.1]
GH77
  MUG94_15730 (MalQ) [UOY95953.1]
GH79
  MUG94_11205 [UOY95130.1]
GH114
  MUG94_06030 [UOY97308.1]
GH135
  MUG94_06035 [UOY97309.1]
GH184
  MUG94_13095 [UOY95469.1]
GHnc
  MUG94_03330 [UOY96820.1]
  MUG94_04795 [UOY97089.1]
GHnc+CBM50
  MUG94_16935 [UOY96185.1]
GT1
  MUG94_04910 (fragment) [UOY97108.1]
  MUG94_04905 (fragment) [UOY97107.1]
GT2
  MUG94_12515 [UOY95363.1]
  MUG94_12530 [UOY95366.1]
  MUG94_04925 [UOY97111.1]
  MUG94_12540 [UOY95368.1]
  MUG94_08670 [UOY94676.1]
  MUG94_12130 [UOY95289.1]
  MUG94_17105 [UOY96218.1]
  MUG94_11555 [UOY95185.1]
  MUG94_14240 [UOY95680.1]
  MUG94_08540 [UOY94651.1]
  MUG94_12575 [UOY97887.1]
  MUG94_12135 [UOY95290.1]
GT2+GT2
  MUG94_11310 [UOY95145.1]
  MUG94_11490 [UOY95175.1]
GT4
  MUG94_17055 (MshA) [UOY96208.1]
  MUG94_11405 (fragment) [UOY95162.1]
  MUG94_08860 (GlgA) [UOY94712.1]
  MUG94_16855 [UOY96169.1]
  MUG94_09835 [UOY97852.1]
  MUG94_11400 [UOY95161.1]
  MUG94_11560 [UOY95186.1]
  MUG94_05470 [UOY97211.1]
  MUG94_06045 (PelF) [UOY97311.1]
GT4+GT4
  MUG94_11375 [UOY95156.1]
GT20
  MUG94_02200 [UOY96617.1]
GT28
  MUG94_06485 (MurG) [UOY97387.1]
  MUG94_13195 [UOY95488.1]
GT35
  MUG94_02115 (GlgP) [UOY96608.1]
GT39
  MUG94_04760 [UOY97083.1]
GT51
  MUG94_08455 [UOY94636.1]
  MUG94_15055 [UOY95830.1]
GT87
  MUG94_14075 [UOY95649.1]
  MUG94_08210 [UOY97693.1]
GT119
  MUG94_06480 (FtsW) [UOY97386.1]
  MUG94_00115 [UOY96251.1]
GTnc
  MUG94_11385 [UOY95158.1]
  MUG94_16865 [UOY96171.1]
  MUG94_04705 (fragment) [UOY97781.1]
  MUG94_16195 [UOY96041.1]
CE7
  MUG94_03560 [UOY96865.1]
CE9
  MUG94_02930 [UOY96747.1]
  MUG94_01115 (NagA) [UOY96427.1]
CE14
  MUG94_04590 (McA) [UOY97050.1]
CBM48+GH13
  MUG94_02110 (GlgX) [UOY96607.1]
  MUG94_13580 (GlgX) [UOY95559.1]
  MUG94_02130 (GlgB) [UOY96610.1]
  MUG94_13570 (TreZ) [UOY95557.1]
CBM50
  MUG94_08280 [UOY97707.1]
  MUG94_12630 [UOY95384.1]
CBM50+CBM50+CBM50+GH23
  MUG94_06410 [UOY97373.1]